Target: Dspp
Organism: Rattus norvegicus (translated from human by orthology)
Identifier: E9PTW3

Regulation collected from pathway and interaction resources:
1. Signalling regulators without a cited paper, each activates Dspp: A6HTK6, Defb4, Defb5 [Wang]
2. Runx2 induces transcription of Dspp [ExTRI, NTNU.Curated, TFactS; PMID 12489178, 15980071, 20843790, 21677079]
3. Dmtf1 (Cyclin-D-binding Myb-like transcription factor 1) induces transcription of Dspp [ExTRI, SIGNOR; PMID 16679514, 17196192, 23349460]
4. A0A8I5ZW83 induces transcription of Dspp [ExTRI, NTNU.Curated; PMID 23430263, 23558921]
5. Dlx5 induces transcription of Dspp [ExTRI, TFactS; PMID 20843790, 23010719]
6. Smad2 (SMAD family member 2) induces transcription of Dspp [ExTRI, NTNU.Curated, TFactS; PMID 12489180, 15353247]
7. Smad3 (SMAD family member 3) induces transcription of Dspp [ExTRI, GEREDB, NTNU.Curated, RegNetwork, TFactS, TRED, DoRothEA confidence D; PMID 12489180, 15353247]
8. A6KB14 represses transcription of Dspp [ExTRI, NTNU.Curated, TFactS; PMID 20843790]
9. Smad1 induces transcription of Dspp [TFactS; PMID 20843790]
10. Smad4 (SMAD family member 4) induces transcription of Dspp [TFactS; PMID 12489180]
11. Smad5 (SMAD family member 5) induces transcription of Dspp [TFactS; PMID 20843790]
12. Sp7 induces transcription of Dspp [ExTRI, NTNU.Curated; PMID 23430263]
13. Twist1 induces transcription of Dspp [ExTRI, NTNU.Curated; PMID 21677079]